DUMP biosynthesis in Roseivirga misakiensis

Class: Pyrimidine metabolism. Proteins placed by automatic annotation (unreviewed entries).

Sub-pathway: dUMP from dCTP
Step 1 of 1: dCTP deaminase (dUMP-forming) (EC 3.5.4.30). Genes: dcd (BFP71_11260, A0A1E5SY53)
  dCTP + 2 H2O = dUMP + NH4(+) + diphosphate [RHEA:19205]
